# Biotin metabolism - Parabacteroides absconsus
KEGG pathway pabc00780
Organism: Parabacteroides absconsus (Prokaryotes > Bacteria > Bacteroidota > Parabacteroides)
The steps and any description are KEGG's general ones. This genome's genes are matched to them by orthology.
Only part of this genome's gene assignments is listed here.
Class: Metabolism > Metabolism of cofactors and vitamins

Biotin (vitamin H or vitamin B7) is the essential cofactor of biotin-dependent carboxylases, such as pyruvate carboxylase and acetyl-CoA carboxylase. Mammals cannot synthesize biotin, while in bacteria, fungi, and plants it is synthesized from pimelate thioester through different pathways. In E. coli and many organisms, pimelate thioester is derived from malonyl-ACP. The pathway starts with the methylation to malonyl-ACP methyl ester, followed by the fatty acid chain elongation cycle to form pimeloyl-ACP methyl ester, which is then demethylated to form pimeloyl-ACP. Pimeloyl-ACP is converted to biotin through the final four steps in the biotin bicyclic ring assembly, which are conserved among biotin-producing organisms. In B. subtilis, biotin is derived from pimeloyl-ACP formed by oxidative cleavage of long-chain acyl-ACPs. Some bacteria synthesize biotin from pimeloyl-CoA derived from pimelate. Biotin is covalently attached to biotin-dependent carboxylase by biotin protein ligase, also known as holocarboxylase synthase in mammals, to form an active holocarboxylase. After degradation of the biotinylated carboxylase into biocytin, it is further degraded by biotinidase to release free biotin, which is recycled in holocarboxylase synthesis. Biotin is catabolized by beta-oxidation of the valeric acid side chain or oxidation of sulfur in the heterocyclic ring.

## Biotin biosynthesis, pimeloyl-ACP/CoA => biotin (module M00123, complete in this genome)
(1) Pimeloyl-[acyl-carrier protein] => 8-Amino-7-oxononanoate. Pimeloyl-[acyl-carrier protein] + L-Alanine <=> 8-Amino-7-oxononanoate + Acyl-carrier protein + CO2 (R10124, EC 2.3.1.47). Catalysed by 8-amino-7-oxononanoate synthase: NEE14_015600.
(2) New starting compound: Pimeloyl-CoA => 8-Amino-7-oxononanoate. Pimeloyl-CoA + L-Alanine <=> 8-Amino-7-oxononanoate + CoA + CO2 (R03210, EC 2.3.1.47). Catalysed by 8-amino-7-oxononanoate synthase: NEE14_015600.
(3) 8-Amino-7-oxononanoate => 7,8-Diaminononanoate. S-Adenosyl-L-methionine + 8-Amino-7-oxononanoate <=> S-Adenosyl-4-methylthio-2-oxobutanoate + 7,8-Diaminononanoate (R03231, EC 2.6.1.62). Catalysed by adenosylmethionine---8-amino-7-oxononanoate aminotransferase: bioA (NEE14_015595).
(4) 7,8-Diaminononanoate => Dethiobiotin. ATP + 7,8-Diaminononanoate + CO2 <=> ADP + Orthophosphate + Dethiobiotin (R03182, EC 6.3.3.3). Catalysed by dethiobiotin synthetase: bioD (NEE14_015615).
(5) Dethiobiotin => Biotin. Dethiobiotin + Sulfur donor + 2 S-Adenosyl-L-methionine + 2 e- + 2 H+ <=> Biotin + 2 L-Methionine + 2 5'-Deoxyadenosine (R01078, EC 2.8.1.6). Catalysed by biotin synthase: bioB (NEE14_015590).

## Pimeloyl-ACP biosynthesis, BioC-BioH pathway, malonyl-ACP => pimeloyl-ACP (module M00572, partly present)
(1) Malonyl-[acyl-carrier protein] => Malonyl-[acp] methyl ester. S-Adenosyl-L-methionine + Malonyl-[acyl-carrier protein] <=> S-Adenosyl-L-homocysteine + Malonyl-[acp] methyl ester (R09543, EC 2.1.1.197). Catalysed by malonyl-CoA O-methyltransferase: bioC (NEE14_015610).
(2) Malonyl-[acp] methyl ester => 3-Ketoglutaryl-[acp] methyl ester. Malonyl-[acp] methyl ester + Malonyl-[acyl-carrier protein] <=> 3-Ketoglutaryl-[acp] methyl ester + CO2 + Acyl-carrier protein (R10115, EC 2.3.1.179). Catalysed by 3-oxoacyl-[acyl-carrier-protein] synthase II: fabF (NEE14_010930).
(3) 3-Ketoglutaryl-[acp] methyl ester => 3-Hydroxyglutaryl-[acp] methyl ester. 3-Ketoglutaryl-[acp] methyl ester + NADPH + H+ <=> 3-Hydroxyglutaryl-[acp] methyl ester + NADP+ (R10116, EC 1.1.1.100). Catalysed by 3-oxoacyl-[acyl-carrier protein] reductase: NEE14_007035.
(4) 3-Hydroxyglutaryl-[acp] methyl ester => Enoylglutaryl-[acp] methyl ester. Reaction R10117.
(5) Enoylglutaryl-[acp] methyl ester => Glutaryl-[acp] methyl ester. Reaction R10118.
(6) Glutaryl-[acp] methyl ester => 3-Ketopimeloyl-[acp] methyl ester. Glutaryl-[acp] methyl ester + Malonyl-[acyl-carrier protein] <=> 3-Ketopimeloyl-[acp] methyl ester + CO2 + Acyl-carrier protein (R10119, EC 2.3.1.179). Catalysed by 3-oxoacyl-[acyl-carrier-protein] synthase II: fabF.
(7) 3-Ketopimeloyl-[acp] methyl ester => 3-Hydroxypimeloyl-[acp] methyl ester. 3-Ketopimeloyl-[acp] methyl ester + NADPH + H+ <=> 3-Hydroxypimeloyl-[acp] methyl ester + NADP+ (R10120, EC 1.1.1.100). Catalysed by 3-oxoacyl-[acyl-carrier protein] reductase: NEE14_007035.
(8) 3-Hydroxypimeloyl-[acp] methyl ester => Enoylpimeloyl-[acp] methyl ester. Reaction R10121.
(9) Enoylpimeloyl-[acp] methyl ester => Pimeloyl-[acyl-carrier protein] methyl ester. Reaction R10122.
(10) Pimeloyl-[acyl-carrier protein] methyl ester => Pimeloyl-[acyl-carrier protein]. Reaction R09725.

## Further reactions
8-Amino-7-(carboxyamino)nonanoate => Dethiobiotin. 8-Amino-7-(carboxyamino)nonanoate + ATP <=> Dethiobiotin + ADP + Orthophosphate (R12934, EC 6.3.3.3). Catalysed by dethiobiotin synthetase: bioD.

## Modules complete in this genome
Biotin biosynthesis, pimeloyl-ACP/CoA => biotin (M00123)
